Pathway: Ribosome - Georgenia yuyongxinii
KEGG pathway gyu03010
Organism: Georgenia yuyongxinii (Prokaryotes > Bacteria > Actinomycetota > Georgenia)
Genes are placed on KEGG's reference pathway by orthology. The organism may not use every step.
Class: Genetic Information Processing > Translation

Genes
* FE374_07575: 30S ribosomal protein S1 [K02945]
* rpsB (FE374_06155): 30S ribosomal protein S2 [K02967]
* rpsC (FE374_15815): 30S ribosomal protein S3 [K02982]
* rpsD (FE374_10040): 30S ribosomal protein S4 [K02986]
* FE374_15760: 30S ribosomal protein S5 [K02988]
* FE374_18890: 30S ribosomal protein S6 [K02990]
* rpsG (FE374_15865): 30S ribosomal protein S7 [K02992]
* rpsH (FE374_15775): 30S ribosomal protein S8 [K02994]
* rpsI (FE374_15600): 30S ribosomal protein S9 [K02996]
* rpsJ (FE374_15850): 30S ribosomal protein S10 [K02946]
* rpsK (FE374_15700): 30S ribosomal protein S11 [K02948]
* FE374_15870: 30S ribosomal protein S12 [K02950]
* rpsM (FE374_15705): 30S ribosomal protein S13 [K02952]
* FE374_15780: type Z 30S ribosomal protein S14 [K02954]
* rpsO (FE374_06270): 30S ribosomal protein S15 [K02956]
* FE374_06085: 30S ribosomal protein S16 [K02959]
* rpsQ (FE374_15800): 30S ribosomal protein S17 [K02961]
* rpsR (FE374_18880): 30S ribosomal protein S18 [K02963]
* rpsS (FE374_15825): 30S ribosomal protein S19 [K02965]
* FE374_09090: 30S ribosomal protein S20 [K02968]
* FE374_15980: 50S ribosomal protein L1 [K02863]
* rplB (FE374_15830): 50S ribosomal protein L2 [K02886]
* FE374_15845: 50S ribosomal protein L3 [K02906]
* rplD (FE374_15840): 50S ribosomal protein L4 [K02926]
* rplE (FE374_15785): 50S ribosomal protein L5 [K02931]
* FE374_15770: 50S ribosomal protein L6 [K02933]
* FE374_15885: 50S ribosomal protein L7/L12 [K02935]
* FE374_18875: 50S ribosomal protein L9 [K02939]
* FE374_15890: 50S ribosomal protein L10 [K02864]
* rplK (FE374_15985): 50S ribosomal protein L11 [K02867]
* rplM (FE374_15605): 50S ribosomal protein L13 [K02871]
* rplN (FE374_15795): 50S ribosomal protein L14 [K02874]
* FE374_15750: 50S ribosomal protein L15 [K02876]
* rplP (FE374_15810): 50S ribosomal protein L16 [K02878]
* FE374_15690: 50S ribosomal protein L17 [K02879]
* FE374_15765: 50S ribosomal protein L18 [K02881]
* FE374_06105: 50S ribosomal protein L19 [K02884]
* rplT (FE374_06730): 50S ribosomal protein L20 [K02887]
* rplU (FE374_12135): 50S ribosomal protein L21 [K02888]
* FE374_15820: 50S ribosomal protein L22 [K02890]
* FE374_15835: 50S ribosomal protein L23 [K02892]
* FE374_15790: 50S ribosomal protein L24 [K02895]
* FE374_04110: 50S ribosomal protein L25/general stress protein Ctc [K02897]
* FE374_12130: 50S ribosomal protein L27 [K02899]
* rpmB (FE374_12285): 50S ribosomal protein L28 [K02902]
* FE374_15805: 50S ribosomal protein L29 [K02904]
* rpmD (FE374_15755): 50S ribosomal protein L30 [K02907]
* FE374_05790: type B 50S ribosomal protein L31 [K02909]
* rpmE (FE374_13445): 50S ribosomal protein L31 [K02909]
* rpmF (FE374_05795): 50S ribosomal protein L32 [K02911]
* rpmG (FE374_16075): 50S ribosomal protein L33 [K02913]
* FE374_18995: 50S ribosomal protein L34 [K02914]
* rpmI (FE374_06725): 50S ribosomal protein L35 [K02916]
* rpmJ (FE374_15710): 50S ribosomal protein L36 [K02919]
* FE374_12710: 16S ribosomal RNA [K01977]
* FE374_02870: 16S ribosomal RNA [K01977]
* FE374_06885: 16S ribosomal RNA [K01977]
* FE374_12705: 23S ribosomal RNA [K01980]
* FE374_02875: 23S ribosomal RNA [K01980]
* FE374_06890: 23S ribosomal RNA [K01980]
* rrf (FE374_06895): 5S ribosomal RNA [K01985]
* rrf (FE374_12700): 5S ribosomal RNA [K01985]
* rrf (FE374_02880): 5S ribosomal RNA [K01985]
